Organism: Parabacteroides johnsonii DSM 18315
Category: Metabolite Pathway / Metabolic
Propagated by homology from SMP0000957

Summary:
Starting from L-threonine, this compound is deaminated through a threonine deaminase resulting in a hydrogen ion, a water molecule and a (2z)-2-aminobut-2-enoate. The latter compound then isomerizes to a 2-iminobutanoate, This compound then reacts spontaneously with hydrogen ion and a water molecule resulting in a ammonium and a 2-Ketobutyric acid. The latter compound interacts with CoA through a pyruvate formate-lyase / 2-ketobutyrate formate-lyase resulting in a formic acid and a propionyl-CoA. Propionyl-CoA can then be processed either into a 2-methylcitric acid or into a propanoyl phosphate. Propionyl-CoA interacts with oxalacetic acid and a water molecule through a 2-methylcitrate synthase resulting in a hydrogen ion, a CoA and a 2-Methylcitric acid.The latter compound is dehydrated through a 2-methylcitrate dehydratase resulting in a water molecule and cis-2-methylaconitate. The latter compound is then dehydrated by a bifunctional aconitate hydratase 2 and 2-methylisocitrate dehydratase resulting in a water molecule and methylisocitric acid. The latter compound is then processed by 2-methylisocitrate lyase resulting in a release of succinic acid and pyruvic acid. Succinic acid can then interact with a propionyl-CoA through a propionyl-CoA:succinate CoA transferase resulting in a propionic acid and a succinyl CoA. Succinyl-CoA is then isomerized through a methylmalonyl-CoA mutase resulting in a methylmalonyl-CoA. This compound is then decarboxylated through a methylmalonyl-CoA decarboxylase resulting in a release of Carbon dioxide and Propionyl-CoA. Propionyl-CoA interacts with a phosphate through a phosphate acetyltransferase / phosphate propionyltransferase resulting in a CoA and a propanoyl phosphate. Propionyl-CoA can react with a phosphate through a phosphate acetyltransferase / phosphate propionyltransferase resulting in a CoA and a propanoyl phosphate. The latter compound is then dephosphorylated through a ADP driven acetate kinase/propionate kinase protein complex resulting in an ATP and Propionic acid. Propionic acid can be processed by a reaction with CoA through a ATP-driven propionyl-CoA synthetase resulting in a pyrophosphate, an AMP and a propionyl-CoA.

Proteins:
Citrate synthase; 3-isopropylmalate dehydratase; Methylmalonyl-CoA mutase; Naphthoate synthase; Acetate kinase; Phosphate acetyltransferase; Cysteine synthase; Pyruvate dehydrogenase

Genes in the diagram:
PRABACTJOHN_02314, ackA, PRABACTJOHN_03846

Compounds and other labels in the diagram:
 (2Z)-2-aminobut-2-enoate; 2-iminobutanoate; 2-Ketobutyric acid; 2-Methylcitric acid; 3-isopropylmalate dehydratase; 4Fe-4S; Adenosine diphosphate; Adenosine monophosphate; Adenosine triphosphate; Adenosylcobalamin; Ammonium; Carbon dioxide; cis-2-Methylaconitate; Coenzyme A; Formic acid; Hydrogen Ion; L-Threonine; Magnesium; Methylisocitric acid; Methylmalonyl-CoA; Oxalacetic acid; Phosphate; propanoyl phosphate; Propionic acid; Propionyl-CoA; Protein; Pyrophosphate; Pyruvic acid; Succinate; Succinic acid; Succinyl-CoA; Water

Reactions among these elements:
1.  (2Z)-2-aminobut-2-enoate => 2-iminobutanoate
2. 2-iminobutanoate + Water + Hydrogen Ion => Ammonium + 2-Ketobutyric acid
3. Adenosine diphosphate + propanoyl phosphate => Adenosine triphosphate + Propionic acid; enzyme: acetate kinase
4. Succinyl-CoA => Methylmalonyl-CoA; enzyme: methylmalonyl-CoA mutase

Pathway: Propanoate Metabolism (SMP0645149)